One subsystem of Gut microbiome atlas model msp_0118, a genome-scale metabolic model of unclassified Bacteroides (metagenomic species pangenome msp_0118): 14 reactions.
The model file names no subsystems; reactions are grouped by the subsystem or pathway that their identifiers have in BiGG, VMH, KEGG or MetaCyc, so a group may be only a fragment of its pathway.

reaction | equation | compartment | EC | gene rule | PMID
Pyridoxamine:oxygen oxidoreductase (deaminating) | H2O + O2 + PM -> NH3 + H2O2 + Pyridoxal | cytosol | 1.4.3.5 | - | -
ATP:pyridoxal 5'-phosphotransferase | ATP + Pyridoxal -> ADP + Pyridoxal phosphate | cytosol | 2.7.1.35 | - | -
Pyridoxine:NADP+ 4-oxidoreductase | NADPH + H+ + Pyridoxal -> NADP + Pyridoxol | cytosol | 1.1.1.65 | - | -
Pyridoxine:oxygen oxidoreductase (deaminating) | O2 + Pyridoxol -> H2O2 + Pyridoxal | cytosol | 1.1.3.12, 1.4.3.5 | - | -
ATP:pyridoxal 5'-phosphotransferase | ATP + Pyridoxol -> ADP + Pyridoxine phosphate | cytosol | 2.7.1.35 | - | -
Pyridoxine 5-phosphate:oxygen oxidoreductase (deaminating) | O2 + Pyridoxine phosphate -> Pyridoxal phosphate + H2O2 | cytosol | 1.4.3.5 | - | -
ATP:pyridoxal 5'-phosphotransferase | ATP + PM -> ADP + Pyridoxamine phosphate | cytosol | 2.7.1.35 | - | -
Pyridoxamine-5'-phosphate:oxygen oxidoreductase (deaminating) | H2O + O2 + Pyridoxamine phosphate -> NH3 + Pyridoxal phosphate + H2O2 | cytosol | 1.4.3.5 | - | -
4-phospho-D-erythronate:NAD+ 2-oxidoreductase | NAD + 4-Phosphoerythronate <-> NADH + H+ + 2-Oxo-3-hydroxy-4-phosphobutanoate | cytosol | 1.1.1.290 | - | -
O-Phospho-4-hydroxy-L-threonine:2-oxoglutarate aminotransferase | 2-Oxoglutarate + 4-(Phosphonooxy)-threonine <-> L-Glutamate + 2-Oxo-3-hydroxy-4-phosphobutanoate | cytosol | 2.6.1.52 | - | -
O-Phospho-4-hydroxy-L-threonine phospho-lyase (adding water) | H2O + 4-(Phosphonooxy)-threonine -> Phosphate + H+ + 4-Hydroxy-L-threonine | cytosol | 4.2.3.1 | - | -
NAD-dependent threonine 4-phosphate dehydrogenase | NAD + 4-(Phosphonooxy)-threonine <-> NADH + H+ + 2-Amino-3-oxo-4-phosphonooxybutyrate | cytosol | 1.1.1.262 | - | -
rxn05116 | H+ + 2-Amino-3-oxo-4-phosphonooxybutyrate -> CO2 + 3-Amino-2-oxopropyl phosphate | cytosol | - | - | -
pyridoxine 5'-phosphate synthase | 1-deoxy-D-xylulose5-phosphate + 3-Amino-2-oxopropyl phosphate -> 2 H2O + Phosphate + 2 H+ + Pyridoxine phosphate | cytosol | 2.6.99.2 | - | -

Subsystem: Vitamin B6 metabolism